# DNA damage response > mismatch repair (MMR) > MLH1-PMS1 heterodimer

Organism: Panicum hallii
Source: MapMan bin assignment (PLAZA 5.0)

DNA damage response > mismatch repair (MMR) > MLH1-PMS1 heterodimer > component MLH1 (1):
Pahal.5G012400

DNA damage response > mismatch repair (MMR) > MLH1-PMS1 heterodimer > component PMS1 (1):
Pahal.1G288200

Identifier: 14.7.2
Parent bin: DNA damage response > mismatch repair (MMR)
Child terms with annotated genes: DNA damage response > mismatch repair (MMR) > MLH1-PMS1 heterodimer > component MLH1 (1); DNA damage response > mismatch repair (MMR) > MLH1-PMS1 heterodimer > component PMS1 (1)
